D-myo-inositol-5-phosphate metabolism

Organism: Ostreococcus lucimarinus
Source: OlucimarinusCyc enzyme list, placed on PMN pathways by enzyme name (computationally predicted pathway/genome database)

Identifier: PWY-6367
Pathway class: Cyclitol Biosynthesis; Phospholipid Biosynthesis
Linked pathways: 1-phosphatidyl-1D-myo-inositol 3,5-bisphosphate -> 3-phosphoinositide biosynthesis; D-myo-inositol (1,4,5)-trisphosphate -> D-myo-inositol (1,4,5)-trisphosphate degradation -> D-myo-inositol (1,3,4)-trisphosphate biosynthesis
Evidence in the reference record: experimental
References: PMID 18774718

Summary (from the reference record of this pathway):
General Background myo-Inositol-containing phospholipids play an important role in the control of cellular functions within eukaryotic cells, being part of the intracellular signal transductions pathways from various regulators, including hormones, neurotransmitters, growth factors, and serum [PMID 164246]. When these regulators interact with their receptors in cell membranes, they induce the hydrolysis of certain phosphoinositides to produce second messenger molecules. phosphatidylinositol 5-phosphate was discovered in 1997 in mammalian fibroblasts as a source for phosphatidylinositol 4,5-bisphosphate [PMID 9367159], and is still considered the least-characterized member of the phosphoinositol family. It is believed to play a role as a regulator of membrane trafficking [PMID 18774718]. The best established pathway for the synthesis of phosphatidylinositol 5-phosphate is the dephosphorylation of 1-phosphatidyl-1D-myo-inositol 3,5-bisphosphate, catalyzed by a number of myotubularin-related phosphatases, such as MTMR3 [PMID 11676921] and MTMR14 [PMID 17008356]. Another source for the compound is the removal of the 4-phosphate group from a 1-phosphatidyl-1D-myo-inositol 4,5-bisphosphate by either of two dedicated phsphatases, encoded by TMEM55A and TMEM55B [PMID 16365287]. It has been shown that phosphatidylinositol 5-phosphate is phosphorylated to a 1-phosphatidyl-1D-myo-inositol 4,5-bisphosphate by phosphatidylinositol-5-phosphate 4-kinase, encoded by PIP4K2A [PMID 9367159]. However, the concentration of phosphatidylinositol 5-phosphate in the cell is very low (about 2% of phosphatidylinositol 4-phosphate), and thus it is unlikely that its main role is as a source of a 1-phosphatidyl-1D-myo-inositol 4,5-bisphosphate biosynthesis. However, the exact role of this compound in the cell is still unknown.

Reactions in order:
1. a 1-phosphatidyl-1D-myo-inositol 4,5-bisphosphate + H2O => a 1-phosphatidyl-1D-myo-inositol 5-phosphate + phosphate (EC 3.1.3.78; RXN-9779)
   no enzyme is linked to this step in the database
   follows step 3
2. 1-phosphatidyl-1D-myo-inositol 3,5-bisphosphate + H2O => a 1-phosphatidyl-1D-myo-inositol 5-phosphate + phosphate (EC 3.1.3.95; RXN-10958)
   no enzyme is linked to this step in the database
3. a 1-phosphatidyl-1D-myo-inositol 5-phosphate + ATP => a 1-phosphatidyl-1D-myo-inositol 4,5-bisphosphate + ADP + H+ (EC 2.7.1.149; 2.7.1.149-RXN)
   no enzyme is linked to this step in the database
   follows step 1
4. a 1-phosphatidyl-1D-myo-inositol 4,5-bisphosphate + H2O => a 1,2-diacyl-sn-glycerol + D-myo-inositol (1,4,5)-trisphosphate + H+ (EC 3.1.4.11; 3.1.4.11-RXN)
   enzyme: 1-phosphatidylinositol-4,5-bisphosphate phosphodiesterase, encoded by GENEWISE_EXT.C_CHR_80234

Genes (1): GENEWISE_EXT.C_CHR_80234
